Acetyl-CoA biosynthesis in Sediminitomix flava

Class: Metabolic intermediate biosynthesis. Proteins placed by automatic annotation (unreviewed entries).

Sub-pathway: acetyl-CoA from acetate
Step 1 of 2: acetate kinase (EC 2.7.2.1). Genes: ackA (BC781_10716, A0A315Z5K9)
  acetate + ATP = acetyl phosphate + ADP [RHEA:11352]
Step 2 of 2: phosphate acetyltransferase (EC 2.3.1.8). Genes: BC781_10717 (A0A315Z580)
  acetyl-CoA + phosphate = acetyl phosphate + CoA [RHEA:19521]
